(R)-pantothenate biosynthesis in Arcobacter acticola

Class: Cofactor biosynthesis. Proteins placed by automatic annotation (unreviewed entries).

Sub-pathway: (R)-pantoate from 3-methyl-2-oxobutanoate
Step 1 of 2: 3-methyl-2-oxobutanoate hydroxymethyltransferase (EC 2.1.2.11). Genes: panB (AACT_2328, A0A6M8EMX9)
  (6R)-5,10-methylene-5,6,7,8-tetrahydrofolate + 3-methyl-2-oxobutanoate + H2O = 2-dehydropantoate + (6S)-5,6,7,8-tetrahydrofolate [RHEA:11824]

Sub-pathway: beta-alanine from L-aspartate
Step 1 of 1: aspartate 1-decarboxylase (EC 4.1.1.11). Genes: panD (AACT_0693, A0A6M8ETR1)
  L-aspartate + H(+) = beta-alanine + CO2 [RHEA:19497]

Sub-pathway: (R)-pantothenate from (R)-pantoate and beta-alanine
Step 1 of 1: pantoate--beta-alanine ligase (AMP-forming) (EC 6.3.2.1). Genes: panC (AACT_0394, A0A6M8ESU3)
  (R)-pantoate + beta-alanine + ATP = (R)-pantothenate + AMP + diphosphate + H(+) [RHEA:10912]
